Organism: Potamotrygon motoro. Proteins placed by automatic annotation (unreviewed entries).

Sub-pathway: D-ribulose 5-phosphate from D-glucose 6-phosphate (oxidative stage)
Step 1 of 3: glucose-6-phosphate dehydrogenase (NADP(+)) (EC 1.1.1.49); glucose-6-phosphate dehydrogenase [NAD(P)(+)] (EC 1.1.1.363). Genes: G6PD (Q76BB5)
  D-glucose 6-phosphate + NADP(+) = 6-phospho-D-glucono-1,5-lactone + NADPH + H(+) [RHEA:15841]

Pathway: pentose phosphate pathway (carbohydrate degradation) in Potamotrygon motoro.
